# Lysine degradation - Sulfurimonas paralvinellae
KEGG pathway spal00310
Organism: Sulfurimonas paralvinellae (Prokaryotes > Bacteria > Campylobacterota > Sulfurimonas)
Derived from the reference map by orthology, which does not show that the pathway is active here.
Class: Metabolism > Amino acid metabolism

## Reactions
  (S)-2-Hydroxyglutarate => 2-Oxoglutarate. (S)-2-Hydroxyglutarate + Quinone <=> 2-Oxoglutarate + Hydroquinone (R12217, EC 1.1.5.13). Catalysed by (S)-2-hydroxyglutarate dehydrogenase: lhgO (FM071_05890).
  Enzyme N6-(dihydrolipoyl)lysine => Enzyme N6-(lipoyl)lysine. Enzyme N6-(dihydrolipoyl)lysine + NAD+ <=> Enzyme N6-(lipoyl)lysine + NADH + H+ (R07618, EC 1.8.1.4). Catalysed by dihydrolipoyl dehydrogenase: FM071_05580.
